# D-Amino acid metabolism - Klebsiella pasteurii
KEGG pathway kpas00470
Organism: Klebsiella pasteurii (Prokaryotes > Bacteria > Enterobacteria > Klebsiella)
Derived from the reference map by orthology, which does not show that the pathway is active here.
Class: Metabolism > Metabolism of other amino acids

Reactions
  L-Arginine <=> D-Arginine (R00567, EC 5.1.1.10). Catalysed by amino-acid racemase: LUW96_01795.
  L-Alanine <=> D-Alanine (R00401, EC 5.1.1.1). Catalysed by alanine racemase: alr (LUW96_08455), dadX (LUW96_24105), alr (LUW96_28500).
  D-Alanine => D-Alanyl-D-alanine. ATP + 2 D-Alanine <=> ADP + Orthophosphate + D-Alanyl-D-alanine (R01150, EC 6.3.2.4). Catalysed by D-alanine-D-alanine ligase: LUW96_11210, ddlA (LUW96_12600).
  L-Glutamine <=> D-Glutamine (R00579, EC 5.1.1.10). Catalysed by amino-acid racemase: LUW96_01795.
  D-Glutamine => D-Glutamate. D-Glutamine + H2O <=> D-Glutamate + Ammonia (R01579, EC 3.5.1.2). Catalysed by glutaminase: glsA (LUW96_15400), glsB (LUW96_21920).
  D-Glutamate => UDP-N-acetylmuramoyl-L-alanyl-D-glutamate. ATP + UDP-N-acetylmuramoyl-L-alanine + D-Glutamate <=> ADP + Orthophosphate + UDP-N-acetylmuramoyl-L-alanyl-D-glutamate (R02783, EC 6.3.2.9). Catalysed by UDP-N-acetylmuramoylalanine--D-glutamate ligase: murD (LUW96_11190).
  N-Acetyl-D-glutamate <=> N-Acetyl-L-glutamate (R13097, EC 5.1.1.25). Catalysed by L-Ala-D/L-Glu epimerase / N-acetyl-D-glutamate racemase: LUW96_17070, ycjG (LUW96_19340).
  L-Glutamate <=> D-Glutamate (R00260, EC 5.1.1.3). Catalysed by glutamate racemase: murI (LUW96_07360).
  L-Serine <=> D-Serine (R00589, EC 5.1.1.10). Catalysed by amino-acid racemase: LUW96_01795.
  D-Serine <=> Pyruvate. D-Serine <=> Pyruvate + Ammonia (R00221, EC 4.3.1.18). Catalysed by D-serine dehydratase: dsdA (LUW96_06385), LUW96_10335.
  L-Ornithine <=> D-Ornithine (R00672, EC 5.1.1.10). Catalysed by amino-acid racemase: LUW96_01795.
  D-Phenylalanine => Phenylpyruvate. D-Phenylalanine + H2O + Quinone <=> Phenylpyruvate + Ammonia + Hydroquinone (R01374, EC 1.4.5.1). Catalysed by D-amino-acid dehydrogenase: LUW96_24110.
  L-Cysteine <=> D-Cysteine (R00903, EC 5.1.1.10). Catalysed by amino-acid racemase: LUW96_01795.
  D-Cysteine => Pyruvate. D-Cysteine + H2O <=> Hydrogen sulfide + Ammonia + Pyruvate (R01874, EC 4.4.1.15). Catalysed by D-cysteine desulfhydrase: dcyD (LUW96_24760).
  LL-2,6-Diaminoheptanedioate <=> meso-2,6-Diaminoheptanedioate (R02735, EC 5.1.1.7). Catalysed by diaminopimelate epimerase: dapF (LUW96_07660).
  meso-2,6-Diaminoheptanedioate => L-Lysine. meso-2,6-Diaminoheptanedioate <=> L-Lysine + CO2 (R00451, EC 4.1.1.20). Catalysed by diaminopimelate decarboxylase: lysA (LUW96_01785).
  L-Lysine <=> D-Lysine (R00460, EC 5.1.1.10). Catalysed by amino-acid racemase: LUW96_01795.
